Organism: Brachypodium distachyon. PlantSEED functional roles with their genes and reactions; genes were assigned by protein similarity to curated Arabidopsis enzymes.

UDP-glucose dehydrogenase (EC 1.1.1.22)
  genes: Bradi1g08120.1, Bradi1g10650.4, Bradi4g25140.1
  H2O + 2 NAD + UDP-glucose <=> 2 NADH + 3 H+ + UDPglucuronate
UDP-glucuronate decarboxylase (EC 4.1.1.35)
  genes: Bradi2g61940.1, Bradi1g18020.1, Bradi2g11960.1, Bradi1g66440.1, Bradi2g54380.1, Bradi1g66227.1, Bradi2g27870.4
  H+ + UDPglucuronate => CO2 + UDP-xylose
UDP-sugar pyrophosphorylase (EC 2.7.7.64)
  genes: Bradi1g34180.1, Bradi3g17870.3, Bradi5g21650.1
  UTP + H+ + beta-L-Arabinose 1-phosphate <=> PPi + UDP-L-ARABINOSE
  PPi + UDPgalacturonate <=> UTP + H+ + D-Galacturonate 1-phosphate
  UTP + H+ + 1-Phospho-alpha-D-glucuronate <=> PPi + UDPglucuronate
UDP-D-apiose synthase (EC 4.1.1.-)
  genes: Bradi2g61940.1
  H+ + UDPglucuronate <=> CO2 + UDP-apiose
Inositol oxygenase (EC 1.13.99.1)
  genes: Bradi1g37870.1
  O2 + L-Inositol => H2O + H+ + beta-D-Glucuronic acid
Glucuronokinase (EC 2.7.1.43)
  genes: Bradi3g01894.1
  ATP + beta-D-Glucuronic acid <=> ADP + H+ + 1-Phospho-alpha-D-glucuronate

PlantSEED subsystem: UDP-D-glucuronate, UDP-D-xylose and UDP-D-apiose biosynthesis.
Class: Carbohydrates
MetaCyc pathways covered: UDP-α-D-xylose biosynthesis; UDP-α-D-glucuronate biosynthesis (from myo-inositol); UDP-D-apiose biosynthesis (from UDP-D-glucuronate)